One subsystem of EMBL GEMs Pseudomonas saudimassiliensis, a genome-scale metabolic model of Pseudomonas saudimassiliensis: 3 reactions and 3 genes.
The model file names no subsystems; reactions are grouped by the subsystem or pathway that their identifiers have in BiGG, VMH, KEGG or MetaCyc, so a group may be only a fragment of its pathway.

- Dihydroneopterin -> Glycolaldehyde + 2 Amino 4 hydroxy 6 hydroxymethyl 7 8 dihydropteridine in the cytosol. Dihydroneopterin aldolase, encoded by WP_044498826.1.
- 4-Aminobenzoate + 2 Amino 4 hydroxy 6 hydroxymethyl 7 8 dihydropteridine -> Dihydropteroate + H2O in the cytosol. Dihydropteroate synthase, encoded by WP_044501694.1.
- Chorismate + Ammonium -> 4-amino-4-deoxychorismate + H2O in the cytosol. PABB (EC 2.6.1.85), encoded by WP_044500897.1.

Genes: WP_044498826.1, WP_044501694.1, WP_044500897.1

Subsystem: Folate biosynthesis